# Isoflavonoid biosynthesis - Phaseolus vulgaris (common bean)
KEGG pathway pvu00943
Organism: Phaseolus vulgaris (common bean) (Eukaryotes > Plants > Eudicots > Pea family)
Projected from a reference pathway through KEGG orthologs, so not all of it need apply to this organism.
Class: Metabolism > Biosynthesis of other secondary metabolites

Isoflavonoids are biologically active compounds, such as phytoestrogens, produced by pea family plants. While flavonoids (in the narrow sense) have the 2-phenylchromen-4-one backbone, isoflavonoids have the 3-phenylchromen-4-one backbone with no hydroxyl group substitution at position 2. Isoflavonoids are derived from the flavonoid biosynthesis pathway via liquiritigenin or naringenin.

## Pterocarpan biosynthesis, daidzein => medicarpin (module M00942, complete in this genome)
(1) Daidzein => Formononetin. Daidzein + S-Adenosyl-L-methionine <=> Formononetin + S-Adenosyl-L-homocysteine (R06564, EC 2.1.1.46, 2.1.1.212). Catalysed by 2,7,4'-trihydroxyisoflavanone 4'-O-methyltransferase / isoflavone 4'-O-methyltransferase: 137805790.
(2) Formononetin => 2'-Hydroxyformononetin. Formononetin + [Reduced NADPH---hemoprotein reductase] + Oxygen <=> 2'-Hydroxyformononetin + [Oxidized NADPH---hemoprotein reductase] + H2O (R06560, EC 1.14.14.89, 1.14.14.90). Catalysed by isoflavone/4'-methoxyisoflavone 2'-hydroxylase: 137809721, 137810075, 137810076, 137818312, 137819138, 137819366, 137822477, 137822654, 137822657, 137837234, 137837236, 137837237, 137837238.
(3) 2'-Hydroxyformononetin => (-)-Vestitone. 2'-Hydroxyformononetin + NADPH + H+ <=> (-)-Vestitone + NADP+ (R06562, EC 1.3.1.45). Catalysed by 2'-hydroxyisoflavone reductase: 137810249, 137810250, 137810251, 137810252.
(4) (-)-Vestitone => 7,2'-Dihydroxy-4'-methoxy-isoflavanol. (-)-Vestitone + NADPH + H+ <=> 7,2'-Dihydroxy-4'-methoxy-isoflavanol + NADP+ (R07737, EC 1.1.1.348). Catalysed by vestitone reductase: 137825624, 137825760.
(5) 7,2'-Dihydroxy-4'-methoxy-isoflavanol => Medicarpin. 7,2'-Dihydroxy-4'-methoxy-isoflavanol <=> Medicarpin + H2O (R07738, EC 4.2.1.139). Catalysed by pterocarpan synthase: 137814164.

## Isoflavone biosynthesis, liquiritigenin/naringenin => daidzein/genistein (module M00941, complete in this genome)
(1) Liquiritigenin => 2,7,4'-Trihydroxyisoflavanone. Liquiritigenin + Oxygen + [Reduced NADPH---hemoprotein reductase] <=> 2,7,4'-Trihydroxyisoflavanone + H2O + [Oxidized NADPH---hemoprotein reductase] (R07777, EC 1.14.14.87). Catalysed by 2-hydroxyisoflavanone synthase: 137806462, 137806464, 137806465, 137806654.
(2) 2,7,4'-Trihydroxyisoflavanone => Daidzein. 2,7,4'-Trihydroxyisoflavanone <=> Daidzein + H2O (R07317, EC 4.2.1.105). Catalysed by 2-hydroxyisoflavanone dehydratase: 137810400, 137828747.
(3) New starting compound: Naringenin => 2-Hydroxy-2,3-dihydrogenistein. Naringenin + Oxygen + [Reduced NADPH---hemoprotein reductase] <=> 2-Hydroxy-2,3-dihydrogenistein + H2O + [Oxidized NADPH---hemoprotein reductase] (R07778, EC 1.14.14.87). Catalysed by 2-hydroxyisoflavanone synthase: 137806462, 137806464, 137806465, 137806654.
(4) 2-Hydroxy-2,3-dihydrogenistein => Genistein. 2-Hydroxy-2,3-dihydrogenistein <=> Genistein + H2O (R06793, EC 4.2.1.105). Catalysed by 2-hydroxyisoflavanone dehydratase: 137810400, 137828747.

## Further reactions
  Daidzein => 2'-Hydroxydaidzein. Daidzein + [Reduced NADPH---hemoprotein reductase] + Oxygen <=> 2'-Hydroxydaidzein + [Oxidized NADPH---hemoprotein reductase] + H2O (R06606, EC 1.14.14.90). Catalysed by isoflavone/4'-methoxyisoflavone 2'-hydroxylase: 137809721, 137810075, 137810076, 137818312, 137819138, 137819366, 137822477, 137822654, 137822657, 137837234, 137837236, 137837237, 137837238.
  Daidzein => Daidzin. Daidzein + UDP-glucose <=> Daidzin + UDP (R07720, EC 2.4.1.170). Catalysed by isoflavone 7-O-glucosyltransferase: 137837537.
  Daidzein => Isoformononetin. Daidzein + S-Adenosyl-L-methionine <=> Isoformononetin + S-Adenosyl-L-homocysteine (R07724, EC 2.1.1.150). Catalysed by isoflavone-7-O-methyltransferase: 137825674, 137826744, 137828141.
  Formononetin => Calycosin. Formononetin + [Reduced NADPH---hemoprotein reductase] + Oxygen <=> Calycosin + [Oxidized NADPH---hemoprotein reductase] + H2O (R03006, EC 1.14.14.88). Catalysed by isoflavone 3'-hydroxylase: 137809722.
  Pseudobaptigenin => 2',7-Dihydroxy-4',5'-methylenedioxyisoflavone. Pseudobaptigenin + [Reduced NADPH---hemoprotein reductase] + Oxygen <=> 2',7-Dihydroxy-4',5'-methylenedioxyisoflavone + [Oxidized NADPH---hemoprotein reductase] + H2O (R07746, EC 1.14.14.90). Catalysed by isoflavone/4'-methoxyisoflavone 2'-hydroxylase: 137809721, 137810075, 137810076, 137818312, 137819138, 137819366, 137822477, 137822654, 137822657, 137837234, 137837236, 137837237, 137837238.
  2',7-Dihydroxy-4',5'-methylenedioxyisoflavone => (+)-Sophorol. 2',7-Dihydroxy-4',5'-methylenedioxyisoflavone + NADPH + H+ <=> (+)-Sophorol + NADP+ (R07747, EC 1.3.1.45). Catalysed by 2'-hydroxyisoflavone reductase: 137810249, 137810250, 137810251, 137810252.
  2',7-Dihydroxy-4',5'-methylenedioxyisoflavone => (-)-Sophorol. 2',7-Dihydroxy-4',5'-methylenedioxyisoflavone + NADPH + H+ <=> (-)-Sophorol + NADP+ (R07751, EC 1.3.1.45). Catalysed by 2'-hydroxyisoflavone reductase: 137810249, 137810250, 137810251, 137810252.
  (-)-Maackiain => Trifolirhizin. (-)-Maackiain + UDP-glucose <=> Trifolirhizin + UDP (R07753, EC 2.4.1.170). Catalysed by isoflavone 7-O-glucosyltransferase: 137837537.
  Formononetin => Ononin. Formononetin + UDP-glucose <=> Ononin + UDP (R07729, EC 2.4.1.170). Catalysed by isoflavone 7-O-glucosyltransferase: 137837537.
  Medicarpin => (-)-Medicocarpin. Medicarpin + UDP-glucose <=> (-)-Medicocarpin + UDP (R07740, EC 2.4.1.170). Catalysed by isoflavone 7-O-glucosyltransferase: 137837537.
  Liquiritigenin => 6,7,4'-Trihydroxyflavanone. Liquiritigenin + NADPH + H+ + Oxygen <=> 6,7,4'-Trihydroxyflavanone + NADP+ + H2O (R07711, EC 1.14.13.-). Catalysed by flavonoid 6-hydroxylase: 137831323.
  6,7,4'-Trihydroxyflavanone => 2,6,7,4'-Tetrahydroxyisoflavanone. 6,7,4'-Trihydroxyflavanone + Oxygen + [Reduced NADPH---hemoprotein reductase] <=> 2,6,7,4'-Tetrahydroxyisoflavanone + H2O + [Oxidized NADPH---hemoprotein reductase] (R07715, EC 1.14.14.87). Catalysed by 2-hydroxyisoflavanone synthase: 137806462, 137806464, 137806465, 137806654.
  Glycitein => Glycitin. Glycitein + UDP-glucose <=> Glycitin + UDP (R07718, EC 2.4.1.170). Catalysed by isoflavone 7-O-glucosyltransferase: 137837537.
  Liquiritigenin => 7,4'-Dihydroxyflavone. Liquiritigenin + [Reduced NADPH---hemoprotein reductase] + Oxygen <=> 7,4'-Dihydroxyflavone + [Oxidized NADPH---hemoprotein reductase] + 2 H2O (R12277, EC 1.14.19.76). Catalysed by flavone synthase II: 137819152.
  2,7,4'-Trihydroxyisoflavanone => 2,7-Dihydroxy-4'-methoxyisoflavanone. S-Adenosyl-L-methionine + 2,7,4'-Trihydroxyisoflavanone <=> S-Adenosyl-L-homocysteine + 2,7-Dihydroxy-4'-methoxyisoflavanone (R07722, EC 2.1.1.212). Catalysed by 2,7,4'-trihydroxyisoflavanone 4'-O-methyltransferase / isoflavone 4'-O-methyltransferase: 137805790.
  2,7-Dihydroxy-4'-methoxyisoflavanone => Formononetin. 2,7-Dihydroxy-4'-methoxyisoflavanone <=> Formononetin + H2O (R07723, EC 4.2.1.105). Catalysed by 2-hydroxyisoflavanone dehydratase: 137810400, 137828747.
  Naringenin => Apigenin. Naringenin + [Reduced NADPH---hemoprotein reductase] + Oxygen <=> Apigenin + [Oxidized NADPH---hemoprotein reductase] + 2 H2O (R12278, EC 1.14.19.76). Catalysed by flavone synthase II: 137819152.
  Genistein => Biochanin A. S-Adenosyl-L-methionine + Genistein <=> S-Adenosyl-L-homocysteine + Biochanin A (R02931, EC 2.1.1.46, 2.1.1.212). Catalysed by 2,7,4'-trihydroxyisoflavanone 4'-O-methyltransferase / isoflavone 4'-O-methyltransferase: 137805790.
  Biochanin A => 2'-Hydroxybiochanin A. Biochanin A + [Reduced NADPH---hemoprotein reductase] + Oxygen <=> 2'-Hydroxybiochanin A + [Oxidized NADPH---hemoprotein reductase] + H2O (R06561, EC 1.14.14.90). Catalysed by isoflavone/4'-methoxyisoflavone 2'-hydroxylase: 137809721, 137810075, 137810076, 137818312, 137819138, 137819366, 137822477, 137822654, 137822657, 137837234, 137837236, 137837237, 137837238.
  Biochanin A => Biochanin A-beta-D-glucoside. Biochanin A + UDP-glucose <=> Biochanin A-beta-D-glucoside + UDP (R06795, EC 2.4.1.170). Catalysed by isoflavone 7-O-glucosyltransferase: 137837537.
  Biochanin A => Pratensein. Biochanin A + [Reduced NADPH---hemoprotein reductase] + Oxygen <=> Pratensein + [Oxidized NADPH---hemoprotein reductase] + H2O (R07776, EC 1.14.14.88). Catalysed by isoflavone 3'-hydroxylase: 137809722.
  Genistein => Genistin. UDP-glucose + Genistein <=> UDP + Genistin (R02932, EC 2.4.1.170). Catalysed by isoflavone 7-O-glucosyltransferase: 137837537.
  Genistein => 2'-Hydroxygenistein. Genistein + [Reduced NADPH---hemoprotein reductase] + Oxygen <=> 2'-Hydroxygenistein + [Oxidized NADPH---hemoprotein reductase] + H2O (R06607, EC 1.14.14.90). Catalysed by isoflavone/4'-methoxyisoflavone 2'-hydroxylase: 137809721, 137810075, 137810076, 137818312, 137819138, 137819366, 137822477, 137822654, 137822657, 137837234, 137837236, 137837237, 137837238.
  Genistein => Prunetin. Genistein + S-Adenosyl-L-methionine <=> Prunetin + S-Adenosyl-L-homocysteine (R06794, EC 2.1.1.150). Catalysed by isoflavone-7-O-methyltransferase: 137825674, 137826744, 137828141.

## Modules complete in this genome
  Isoflavone biosynthesis, liquiritigenin/naringenin => daidzein/genistein (M00941)
  Pterocarpan biosynthesis, daidzein => medicarpin (M00942)
